Coenzyme metabolism > tetrapyrrol biosynthesis > uroporphyrinogen III formation > uroporphyrinogen III synthase
Chara braunii, MapMan bin assignment (PLAZA 5.0)

Identifier: 7.12.2.3
Parent bin: Coenzyme metabolism > tetrapyrrol biosynthesis > uroporphyrinogen III formation

Genes assigned to this bin (1):
- CBR_g12178
